CTP biosynthesis via de novo pathway in Apis cerana cerana

Class: Pyrimidine metabolism. Proteins placed by automatic annotation (unreviewed entries).

Sub-pathway: CTP from UDP
Step 2 of 2: CTP synthase (glutamine hydrolyzing) (EC 6.3.4.2). Genes: APICC_04804 (A0A2A3E324)
  UTP + L-glutamine + ATP + H2O = CTP + L-glutamate + ADP + phosphate + 2 H(+) [RHEA:26426]
